Carbohydrate-active enzymes of one genome, by CAZy family (locus or protein name [GenBank protein]).
Glycoside Hydrolases (GH) in 6 proteins; GlycosylTransferases (GT) in 13 proteins; Carbohydrate Esterases (CE) in 1 proteins

GH3
  RF_0203 [AAY61054.1]
GH18
  RF_0411 [AAY61262.1]
GH23
  RF_0621 [AAY61472.1]
GH24
  RF_0933 and RF_0924 (fragments) [AAY61784.1]
GH84
  RF_p56 [AAY62307.1]
GHnc
  RF_0803 (Mlte2) [AAY61654.1]
GT2
  RF_0337 (LgtF) [AAY61188.1]
  RF_0407 [AAY61258.1]
  RF_0686 (LgtD) [AAY61537.1]
GT2+GT2
  RF_0543 [AAY61394.1]
GT4
  RF_0547 [AAY61398.1]
  RF_0644 [AAY61495.1]
GT19
  RF_0519 (LpxB) [AAY61370.1]
GT28
  RF_0636 (MurG) [AAY61487.1]
GT30
  RF_0072 (KdtA) [AAY60923.1]
GT51
  RF_1069 [AAY61920.1]
  RF_1276 [AAY62127.1]
GT119
  RF_0453 (RodA) [AAY61304.1]
  RF_0635 (FtsW) [AAY61486.1]
CE11
  RF_1028 (LpxC) [AAY61879.1]

Together, these records describe Rickettsia felis URRWXCal2.